Organism: Pseudoalteromonas arctica. Proteins placed by automatic annotation (unreviewed entries).

Member: phosphogluconate dehydratase (EC 4.2.1.12). Genes: edd (HHO47_13305, A0A7Y0HBN7)
  6-phospho-D-gluconate = 2-dehydro-3-deoxy-6-phospho-D-gluconate + H2O [RHEA:17277]

Pathway: Entner-Doudoroff pathway (carbohydrate metabolism) in Pseudoalteromonas arctica.
